Redox homeostasis > enzymatic reactive oxygen scavenging > superoxide dismutase activities
Chenopodium quinoa, MapMan bin assignment (MapMan store resource 546)

Identifier: 10.2.1
Parent bin: Redox homeostasis > enzymatic reactive oxygen scavenging
Child terms with annotated genes: Redox homeostasis > enzymatic reactive oxygen scavenging > superoxide dismutase activities > iron superoxide dismutase (FSD) (4); Redox homeostasis > enzymatic reactive oxygen scavenging > superoxide dismutase activities > manganese superoxide dismutase (MSD) (2); Redox homeostasis > enzymatic reactive oxygen scavenging > superoxide dismutase activities > copper/zinc superoxide dismutase (CSD) (6); Redox homeostasis > enzymatic reactive oxygen scavenging > superoxide dismutase activities > copper chaperone (CCS) (2)

Redox homeostasis > enzymatic reactive oxygen scavenging > superoxide dismutase activities > iron superoxide dismutase (FSD) (4):
aur62001685-ra, aur62010480-ra, aur62020097-ra, aur62030413-ra

Redox homeostasis > enzymatic reactive oxygen scavenging > superoxide dismutase activities > manganese superoxide dismutase (MSD) (2):
- aur62030627-ra
- aur62024917-ra

Redox homeostasis > enzymatic reactive oxygen scavenging > superoxide dismutase activities > copper/zinc superoxide dismutase (CSD) (6):
- aur62000929-ra
- aur62005041-ra
- aur62014976-ra
- aur62029152-ra
- aur62032030-ra
- aur62032721-ra

Redox homeostasis > enzymatic reactive oxygen scavenging > superoxide dismutase activities > copper chaperone (CCS) (2):
- aur62010552-ra
- aur62017340-ra
